Acetoin degradation in Streptomyces kaniharaensis

Class: Ketone degradation. Proteins placed by automatic annotation (unreviewed entries).

Other members. Genes: F7Q99_15095 (A0A6N7KT90)
